Amino acids and related molecules in Leptospira interrogans serovar Lai str 56601
Subsystem of EMBL GEMs Leptospira interrogans serovar Lai str 56601, a genome-scale metabolic model of Leptospira interrogans serovar Lai str 56601. It holds 9 reactions and 7 genes.
The model file names no subsystems; reactions are grouped by the subsystem or pathway that their identifiers have in BiGG, VMH, KEGG or MetaCyc, so a group may be only a fragment of its pathway.

- N2-Acetyl-L-ornithine + H2O => Acetate + L Ornithine in the cytosol. Acetylornithine deacetylase (EC 3.5.1.14, 3.5.1.16), no gene assigned.
- Carbamoyl phosphate + L Ornithine <=> L-Citrulline + H+ + Phosphate in the cytosol. Ornithine carbamoyltransferase (EC 2.1.3.3), encoded by NP_713021.1.
- N2-Acetyl-L-ornithine + L-Glutamate <=> N-Acetyl-L-glutamate + L Ornithine in the cytosol. Ornithine transacetylase (EC 2.3.1.35), encoded by NP_714285.2.
- L-Glutamine + 5-[(5-phospho-1-deoxyribulos-1-ylamino)methylideneamino]-1-(5-phosphoribosyl)imidazole-4-carboxamide => 5-Amino-1-(5-Phospho-D-ribosyl)imidazole-4-carboxamide + D-erythro-1-(Imidazol-4-yl)glycerol 3-phosphate + L-Glutamate + 2 H+ in the cytosol. Imidazole glycerol 3 phosphate synthase (EC 2.4.2.-, 4.1.3.-, 4.3.2.), encoded by NP_712687.1.
- D-erythro-1-(Imidazol-4-yl)glycerol 3-phosphate + H+ => H2O + 3-(Imidazol-4-yl)-2-oxopropyl phosphate in the cytosol. Imidazoleglycerol phosphate dehydratase (EC 4.2.1.19), encoded by NP_710305.1.
- L-Glutamate + 3-(Imidazol-4-yl)-2-oxopropyl phosphate => 2-Oxoglutarate + H+ + L-Histidinol phosphate in the cytosol. Histidinol phosphate transaminase (EC 2.6.1.9), encoded by NP_711362.1.
- H+ + H2O + 1-(5-Phosphoribosyl)-AMP => 1-(5-Phosphoribosyl)-5-[(5-phosphoribosylamino)methylideneamino]imidazole-4-carboxamide in the cytosol. Phosphoribosyl AMP cyclohydrolase (EC 3.5.4.19), encoded by NP_714623.1.
- Reduced thioredoxin + L Methionine S oxide => H2O + L-Methionine + Oxidized thioredoxin in the cytosol. L methionine S oxide reductase  trdrd (EC 1.8.4.13, 1.8.4.14), encoded by NP_710781.1.
- Hydrogen peroxide + L-Methionine => H2O + L Methionine S oxide in the cytosol. L methionine S oxide reductase  H2O2, encoded by NP_710781.1.